Pathway: Naphthalene degradation - Nocardiopsis alba
KEGG pathway nal00626
Organism: Nocardiopsis alba (Prokaryotes > Bacteria > Actinomycetota > Nocardiopsis)
Derived from the reference map by orthology, which does not show that the pathway is active here.
Only part of this genome's gene assignments is listed here.
Class: Metabolism > Xenobiotics biodegradation and metabolism

## Reactions
* 1-Hydroxymethylnaphthalene => 1-Naphthaldehyde. 1-Hydroxymethylnaphthalene + NAD+ <=> 1-Naphthaldehyde + NADH + H+ (R06917, EC 1.1.1.1). Catalysed by S-(hydroxymethyl)glutathione dehydrogenase / alcohol dehydrogenase: B005_4577; alcohol dehydrogenase, propanol-preferring: sadh (B005_3951), B005_4248.
* (2-Naphthyl)methanol => 2-Naphthaldehyde. (2-Naphthyl)methanol + NAD+ <=> 2-Naphthaldehyde + NADH + H+ (R06927, EC 1.1.1.1). Catalysed by S-(hydroxymethyl)glutathione dehydrogenase / alcohol dehydrogenase: B005_4577; alcohol dehydrogenase, propanol-preferring: sadh, B005_4248.
